# Cyanoamino acid metabolism - Candidatus Pelagisphaera phototrophica
KEGG pathway ppht00460
Organism: Candidatus Pelagisphaera phototrophica (Prokaryotes > Bacteria > Verrucomicrobiota > Pelagisphaera)
Projected from a reference pathway through KEGG orthologs, so not all of it need apply to this organism.
Class: Metabolism > Metabolism of other amino acids

[Reactions]
- L-Asparagine => L-Aspartate. L-Asparagine + H2O <=> L-Aspartate + Ammonia (R00485, EC 3.5.1.1). Catalysed by L-asparaginase: GA004_02695, GA004_02700.
- Glycine <=> L-Serine. 5,10-Methylenetetrahydrofolate + Glycine + H2O <=> Tetrahydrofolate + L-Serine (R00945, EC 2.1.2.1). Catalysed by glycine hydroxymethyltransferase: GA004_17615.
